Organism: Tumebacillus permanentifrigoris. Proteins placed by automatic annotation (unreviewed entries).

Member: glycine hydroxymethyltransferase (EC 2.1.2.1). Genes: glyA (C7459_101139, A0A316DEW6)
  (6R)-5,10-methylene-5,6,7,8-tetrahydrofolate + glycine + H2O = (6S)-5,6,7,8-tetrahydrofolate + L-serine [RHEA:15481]
Member: formate--tetrahydrofolate ligase (EC 6.3.4.3). Genes: fhs (C7459_101191, A0A316DDL9)
  (6S)-5,6,7,8-tetrahydrofolate + formate + ATP = (6R)-10-formyltetrahydrofolate + ADP + phosphate [RHEA:20221]
Member: methenyltetrahydrofolate cyclohydrolase (EC 3.5.4.9); methylenetetrahydrofolate dehydrogenase (NADP(+)) (EC 1.5.1.5). Genes: folD (C7459_11123, A0A316D8U5)
  (6R)-5,10-methenyltetrahydrofolate + H2O = (6R)-10-formyltetrahydrofolate + H(+) [RHEA:23700]
  (6R)-5,10-methylene-5,6,7,8-tetrahydrofolate + NADP(+) = (6R)-5,10-methenyltetrahydrofolate + NADPH [RHEA:22812]
Other members. Genes: C7459_107158 (A0A316D9R8)

Pathway: tetrahydrofolate interconversion (one-carbon metabolism) in Tumebacillus permanentifrigoris.
